Organism: Maritimibacter alkaliphilus HTCC2654. Proteins placed by automatic annotation (unreviewed entries).

Sub-pathway: dimethylallyl diphosphate from (2E)-4-hydroxy-3-methylbutenyl diphosphate
Step 1 of 1: 4-hydroxy-3-methylbut-2-enyl diphosphate reductase (EC 1.17.7.4). Genes: ispH (RB2654_16266, A3VBA8)
  isopentenyl diphosphate + 2 oxidized [2Fe-2S]-[ferredoxin] + H2O = (2E)-4-hydroxy-3-methylbut-2-enyl diphosphate + 2 reduced [2Fe-2S]-[ferredoxin] + 2 H(+) [RHEA:24488]
  dimethylallyl diphosphate + 2 oxidized [2Fe-2S]-[ferredoxin] + H2O = (2E)-4-hydroxy-3-methylbut-2-enyl diphosphate + 2 reduced [2Fe-2S]-[ferredoxin] + 2 H(+) [RHEA:24825]

Sub-pathway: dimethylallyl diphosphate from isopentenyl diphosphate
Step 1 of 1: isopentenyl-diphosphate Delta-isomerase (EC 5.3.3.2). Genes: idi (RB2654_13464, A3VD55)
  isopentenyl diphosphate = dimethylallyl diphosphate [RHEA:23284]

Pathway: dimethylallyl diphosphate biosynthesis (isoprenoid biosynthesis) in Maritimibacter alkaliphilus HTCC2654.
